Organism: Fundulus heteroclitus. Proteins placed by automatic annotation (unreviewed entries).

Member: NADP-retinol dehydrogenase (EC 1.1.1.300). Genes: ENSFHEG00000018341.1 (A0A3Q2PSW9)
  all-trans-retinol + NADP(+) = all-trans-retinal + NADPH + H(+) [RHEA:25033]

Pathway: retinol metabolism (cofactor metabolism) in Fundulus heteroclitus.
